Organism: Marchantia polymorpha
Source: MapMan bin assignment (MapMan store resource 538)

Genes assigned to this bin (1):
- mapoly0088s0010

MapMan bin: Cell division > DNA replication > telomere replication > telomerase ribonucleoprotein complex > associated TERT:POT-interacting component ARM
Identifier: 13.1.5.1.3
Parent bin: Cell division > DNA replication > telomere replication > telomerase ribonucleoprotein complex
